Scf00314.g15287 targets
Utricularia gibba, PlantRegMap

Method: promoter scan with the factor's binding motif, no further support

Genes with the motif in their promoter (253):
Scf00131.g9953, Scf00435.g17636, Scf00055.g5843, Scf00464.g18100, Scf00040.g4670, Scf00042.g4796, Scf00009.g1560, ctg34751.g27933, Scf00681.g20758, Scf02375.g25814, Scf03041.g26105, ctg37632.g28019, Scf00623.g20176, ctg19600.g27341, ctg15478.g27077, Scf00195.g12149, Scf00080.g7373, Scf00001.g204, Scf00300.g15010, Scf00130.g9914, Scf00373.g16480, Scf00725.g21177, Scf00086.g7699, Scf00752.g21426, Scf00044.g5012,
Scf00007.g1297, Scf00515.g18902, Scf01087.g23660, Scf00059.g6135, Scf00073.g6936, Scf00032.g3969, Scf00078.g7213, Scf00073.g6937, Scf00199.g12309, Scf00234.g13413, Scf00413.g17239, Scf00069.g6732, Scf00190.g11975, Scf00726.g21187, Scf00293.g14838, Scf00486.g18468, Scf00217.g12888, ctg17927.g27238, Scf00253.g13871, Scf00082.g7467, ctg12629.g26848, Scf00496.g18627, Scf00046.g5151, Scf00017.g2426, Scf00196.g12195,
ctg50809.g28301, Scf00006.g1182, Scf00006.g1081, Scf00195.g12150, Scf00508.g18788, Scf04179.g26388, ctg20261.g27380, Scf00405.g17109, ctg18691.g27287, Scf00046.g5150, Scf00006.g1181, Scf00011.g1721, Scf00293.g14839, Scf00044.g5006, Scf00382.g16683, Scf00111.g8982, Scf01456.g24850, Scf00816.g21987, Scf00780.g21683, Scf00889.g22511, Scf00345.g15928, Scf00040.g4653, Scf00715.g21072, Scf00167.g11307, Scf00227.g13166,
Scf00206.g12552, ctg16501.g27137, Scf00233.g13368, Scf00144.g10418, Scf01647.g25175, Scf00583.g19756, Scf00001.g205, Scf00773.g21634, Scf00260.g14015, Scf00047.g5239, Scf00077.g7176, Scf00565.g19523, Scf01016.g23269, Scf00001.g230, Scf00131.g9954, Scf00221.g13025, Scf00710.g21038, Scf00086.g7694, Scf00441.g17725, Scf00153.g10740, ctg24860.g27578, Scf00015.g2193, Scf01104.g23738, ctg13775.g26953, Scf00153.g10753,
ctg10527.g26636, Scf01520.g24993, Scf00075.g7065, Scf00321.g15415, Scf00400.g17013, Scf00249.g13761, Scf00024.g3182, Scf00008.g1394, ctg15447.g27074, Scf00038.g4497, Scf00003.g589, Scf00542.g19245, Scf00162.g11132, Scf00090.g7904, ctg15478.g27076, Scf01139.g23895, ctg10527.g26637, Scf00017.g2427, Scf00621.g20158, Scf03041.g26104, Scf00396.g16939, Scf00245.g13673, Scf00296.g14914, Scf00848.g22233, Scf00010.g1697,
Scf01647.g25176, Scf00082.g7459, Scf00079.g7280, Scf02446.g25851, Scf01524.g24997, ctg14378.g27002, ctg21336.g27430, Scf00019.g2727, Scf00780.g21682, Scf00078.g7243, Scf00775.g21647, Scf00022.g3036, Scf00405.g17108, Scf04344.g26433, Scf00010.g1679, Scf00513.g18871, Scf00011.g1741, Scf00800.g21867, Scf00456.g18000, ctg41134.g28112, Scf00043.g4955, Scf00754.g21446, Scf00227.g13182, Scf00028.g3541, Scf00633.g20285,
ctg20261.g27381, Scf00272.g14321, ctg13883.g26957, Scf01545.g25027, Scf01327.g24529, ctg12766.g26865, Scf00018.g2613, Scf01354.g24600, Scf00739.g21309, Scf00247.g13712, Scf00003.g668, Scf00450.g17886, Scf00277.g14452, Scf00057.g5948, Scf00239.g13539, Scf01585.g25094, ctg42354.g28140, Scf01921.g25485, Scf00001.g225, Scf00078.g7214, Scf00881.g22458, Scf00094.g8138, Scf00008.g1393, Scf00014.g2085, Scf00723.g21158,
Scf00224.g13091, Scf00055.g5822, Scf01064.g23551, Scf02454.g25854, Scf00211.g12675, Scf00297.g14935, Scf00794.g21819, Scf01139.g23894, Scf00513.g18872, ctg11188.g26710, Scf00459.g18050, Scf00001.g63, Scf00030.g3817, Scf00800.g21861, Scf00229.g13248, Scf01945.g25509, Scf00099.g8416, Scf00067.g6621, Scf00479.g18322, Scf00663.g20614, Scf00186.g11861, Scf00416.g17311, ctg11702.g26764, Scf00424.g17436, Scf00022.g3058,
Scf00027.g3508, Scf00453.g17944, Scf00355.g16140, Scf00405.g17099, Scf00849.g22239, Scf00433.g17584, Scf00172.g11463, Scf00255.g13909, Scf00446.g17827, Scf00236.g13459, Scf01212.g24187, Scf00413.g17237, Scf00107.g8797, Scf00036.g4341, Scf00439.g17703, Scf00446.g17826, Scf01403.g24728, Scf00210.g12672, Scf00140.g10270, Scf00245.g13674, Scf00014.g2115, Scf00009.g1488, Scf00024.g3184, ctg24523.g27564, Scf00621.g20157,
Scf00523.g19008, ctg34865.g27935, Scf00003.g669, Scf03206.g26160, Scf00016.g2303, Scf00583.g19749, Scf00028.g3527, Scf00668.g20650, Scf00126.g9722, Scf00211.g12694, Scf00718.g21106, Scf00025.g3285, Scf01593.g25100, Scf00031.g3927, Scf00832.g22099, Scf00010.g1705, Scf01059.g23508, Scf00140.g10256, Scf00396.g16938, Scf01624.g25147, ctg10071.g26601, Scf00030.g3818, Scf00071.g6837, Scf00208.g12610, Scf02859.g26041,
Scf00068.g6679, Scf00045.g5085, Scf00090.g7911
